Protein lipoylation via exogenous pathway in Clostridium acetireducens DSM 10703

Class: Protein modification. Proteins placed by automatic annotation (unreviewed entries).

Sub-pathway: protein N(6)-(lipoyl)lysine from lipoate
Step 1 of 2: lipoate--protein ligase (EC 6.3.1.20). Genes: lplJ (CLOACE_14540, A0A1E8EY77)
  L-lysyl-[lipoyl-carrier protein] + (R)-lipoate + ATP = N(6)-[(R)-lipoyl]-L-lysyl-[lipoyl-carrier protein] + AMP + diphosphate + H(+) [RHEA:49288]
